A KEGG organism pathway
Organism: Paenibacillus urinalis (Prokaryotes > Bacteria > Bacilli > Paenibacillus)
Derived from the reference map by orthology, which does not show that the pathway is active here.

[Reactions]
3-[(3aS,4S,5R,7aS)-5-Hydroxy-7a-methyl-1-oxooctahydro-1H-inden-4-yl]-3-oxopropanoyl-CoA => Acetyl-CoA + (3aS,4S,5R,7aS)-5-Hydroxy-7a-methyl-1-oxooctahydro-1H-indene-4-carboxyl-CoA. 3-[(3aS,4S,5R,7aS)-5-Hydroxy-7a-methyl-1-oxooctahydro-1H-inden-4-yl]-3-oxopropanoyl-CoA + CoA <=> (3aS,4S,5R,7aS)-5-Hydroxy-7a-methyl-1-oxooctahydro-1H-indene-4-carboxyl-CoA + Acetyl-CoA (R13479, EC 2.3.1.16). Catalysed by acetyl-CoA acyltransferase: PUW25_11135.
9-Carboxy-6-methyl-3,7-dioxononanoyl-CoA => Acetyl-CoA + 7-Carboxy-4-methyl-5-oxoheptanoyl-CoA. 9-Carboxy-6-methyl-3,7-dioxononanoyl-CoA + CoA <=> 7-Carboxy-4-methyl-5-oxoheptanoyl-CoA + Acetyl-CoA (R13483, EC 2.3.1.16). Catalysed by acetyl-CoA acyltransferase: PUW25_11135.
3,24-Dioxocholest-4-en-26-oyl-CoA => Propanoyl-CoA + 3-Oxochol-4-en-24-oyl-CoA. 3,24-Dioxocholest-4-en-26-oyl-CoA + CoA <=> 3-Oxochol-4-en-24-oyl-CoA + Propanoyl-CoA (R13467, EC 2.3.1.16). Catalysed by acetyl-CoA acyltransferase: PUW25_11135.
3,22-Dioxochol-4-en-24-oyl-CoA => Acetyl-CoA + 3-Oxopregnene-20-carboxyl-CoA. 3,22-Dioxochol-4-en-24-oyl-CoA + CoA <=> 3-Oxopregnene-20-carboxyl-CoA + Acetyl-CoA (R13471, EC 2.3.1.16). Catalysed by acetyl-CoA acyltransferase: PUW25_11135.

This pathway is Steroid degradation - Paenibacillus urinalis.
KEGG pathway pui00984
Class: Metabolism > Xenobiotics biodegradation and metabolism
